Iron-sulfur cluster biosynthesis in Fusarium anthophilum

Class: Cofactor biosynthesis. Proteins placed by automatic annotation (unreviewed entries).

Other members. Genes: FANTH_8425 (A0A8H5E0X2)
